Protein lipoylation via endogenous pathway in Xenopus laevis

Class: Protein modification. Proteins placed by automatic annotation (unreviewed entries).

Sub-pathway: protein N(6)-(lipoyl)lysine from octanoyl-[acyl-carrier-protein]
Step 1 of 2: lipoyl(octanoyl) transferase (EC 2.3.1.181). Genes: lipt2.S (A0A1L8HBD3)
  octanoyl-[ACP] + L-lysyl-[protein] = N(6)-octanoyl-L-lysyl-[protein] + holo-[ACP] + H(+) [RHEA:17665]
